A KEGG organism pathway
Organism: Paraburkholderia caledonica (Prokaryotes > Bacteria > Betaproteobacteria > Paraburkholderia)
The steps and any description are KEGG's general ones. This genome's genes are matched to them by orthology.

[Reaction sequence 1 (genes listed for only part of it)]
(1) L-Methionine => S-Adenosyl-L-methionine. Orthophosphate + Diphosphate + S-Adenosyl-L-methionine <=> ATP + L-Methionine + H2O (R00177, EC 2.5.1.6). Catalysed by S-adenosylmethionine synthetase: CUJ87_00560.
(2) S-Adenosyl-L-methionine => S-Adenosylmethioninamine. Reaction R00178. No gene is listed for this step.
(3) S-Adenosylmethioninamine => 5'-Methylthioadenosine. S-Adenosylmethioninamine + Putrescine <=> 5'-Methylthioadenosine + Spermidine (R01920, EC 2.5.1.16). Catalysed by spermidine synthase: CUJ87_14690.
(4) 5'-Methylthioadenosine => 5-Methylthio-D-ribose. 5'-Methylthioadenosine + H2O <=> Adenine + 5-Methylthio-D-ribose (R01401, EC 3.2.2.9). Catalysed by adenosylhomocysteine nucleosidase: CUJ87_11855.
(5) 5-Methylthio-D-ribose => S-Methyl-5-thio-D-ribose 1-phosphate. ATP + 5-Methylthio-D-ribose <=> ADP + S-Methyl-5-thio-D-ribose 1-phosphate (R04143, EC 2.7.1.100). Catalysed by 5-methylthioribose kinase: mtnK (CUJ87_21195).
Alternative to steps 4-5: 5'-Methylthioadenosine => S-Methyl-5-thio-D-ribose 1-phosphate. 5'-Methylthioadenosine + Orthophosphate <=> Adenine + S-Methyl-5-thio-D-ribose 1-phosphate (R01402, EC 2.4.2.28). Catalysed by purine-nucleoside/S-methyl-5'-thioadenosine phosphorylase / adenosine deaminase: CUJ87_07495.
(6) S-Methyl-5-thio-D-ribose 1-phosphate <=> S-Methyl-5-thio-D-ribulose 1-phosphate (R04420, EC 5.3.1.23). Catalysed by methylthioribose-1-phosphate isomerase: mtnA (CUJ87_21190).
(7) S-Methyl-5-thio-D-ribulose 1-phosphate => 2,3-Diketo-5-methylthiopentyl-1-phosphate. Reaction R07392. No gene is listed for this step.
(8) 2,3-Diketo-5-methylthiopentyl-1-phosphate => 2-Hydroxy-3-keto-5-methylthiopentenyl-1-phosphate. Reaction R07393. No gene is listed for this step.
(9) 2-Hydroxy-3-keto-5-methylthiopentenyl-1-phosphate => 1,2-Dihydroxy-5-(methylthio)pent-1-en-3-one. Reaction R07394. No gene is listed for this step.
(10) 1,2-Dihydroxy-5-(methylthio)pent-1-en-3-one => 4-Methylthio-2-oxobutanoic acid. Reaction R07364. No gene is listed for this step.
(11) 4-Methylthio-2-oxobutanoic acid => L-Methionine. 4-Methylthio-2-oxobutanoic acid + L-Glutamate <=> L-Methionine + 2-Oxoglutarate (R07396, EC 2.6.1.57). Catalysed by aromatic-amino-acid transaminase: CUJ87_10710.

[Reaction sequence 2 (genes listed for only part of it)]
(1) L-Aspartate => 4-Phospho-L-aspartate. ATP + L-Aspartate <=> ADP + 4-Phospho-L-aspartate (R00480, EC 2.7.2.4). Catalysed by aspartate kinase: CUJ87_06005.
(2) 4-Phospho-L-aspartate => L-Aspartate 4-semialdehyde. L-Aspartate 4-semialdehyde + Orthophosphate + NADP+ <=> 4-Phospho-L-aspartate + NADPH + H+ (R02291, EC 1.2.1.11). Catalysed by aspartate-semialdehyde dehydrogenase: asd (CUJ87_27145).
(3) L-Aspartate 4-semialdehyde <=> L-Homoserine. L-Homoserine + NAD+ <=> L-Aspartate 4-semialdehyde + NADH + H+ (R01773, EC 1.1.1.3). Catalysed by homoserine dehydrogenase: CUJ87_07305. Alternatively: L-Homoserine + NADP+ <=> L-Aspartate 4-semialdehyde + NADPH + H+ (R01775, EC 1.1.1.3). Catalysed by homoserine dehydrogenase: CUJ87_07305.
(4) L-Homoserine <=> O-Succinyl-L-homoserine. Succinyl-CoA + L-Homoserine <=> CoA + O-Succinyl-L-homoserine (R01777, EC 2.3.1.46). Catalysed by homoserine O-acetyltransferase/O-succinyltransferase: CUJ87_00470.
(5) O-Succinyl-L-homoserine => L-Cystathionine. Reaction R03260. No gene is listed for this step.
(6) From the product of step 3: L-Homoserine => O-Phospho-L-homoserine. Reaction R01771. No gene is listed for this step.
(7) O-Phospho-L-homoserine => L-Cystathionine. Reaction R13363. No gene is listed for this step.
(8) L-Cystathionine => L-Homocysteine. L-Cystathionine + H2O <=> L-Homocysteine + Ammonia + Pyruvate (R01286, EC 4.4.1.13). Catalysed by cysteine-S-conjugate beta-lyase: CUJ87_07540.
(9) L-Homocysteine => L-Methionine. 5-Methyltetrahydrofolate + L-Homocysteine <=> Tetrahydrofolate + L-Methionine (R00946, EC 2.1.1.13). Catalysed by 5-methyltetrahydrofolate--homocysteine methyltransferase: CUJ87_01115, CUJ87_01120.

[Reaction sequence 3 (genes listed for only part of it)]
(1) L-Methionine => S-Adenosyl-L-methionine. Reaction R00177 (CUJ87_00560), as in step 1 of reaction sequence 1.
(2) S-Adenosyl-L-methionine => S-Adenosyl-L-homocysteine. S-Adenosyl-L-methionine + DNA cytosine <=> S-Adenosyl-L-homocysteine + 5-Methylcytosine in DNA (R04858, EC 2.1.1.37). Catalysed by DNA (cytosine-5)-methyltransferase 1: CUJ87_04550.
(3) S-Adenosyl-L-homocysteine => L-Homocysteine. S-Adenosyl-L-homocysteine + H2O <=> Adenosine + L-Homocysteine (R00192, EC 3.13.2.1). Catalysed by adenosylhomocysteinase: CUJ87_16405.
(4) L-Serine + L-Homocysteine => L-Cystathionine. Reaction R01290. No gene is listed for this step.

[Further reactions]
S-Adenosyl-L-homocysteine => S-Ribosyl-L-homocysteine. S-Adenosyl-L-homocysteine + H2O <=> S-Ribosyl-L-homocysteine + Adenine (R00194, EC 3.2.2.9). Catalysed by adenosylhomocysteine nucleosidase: CUJ87_11855.
L-Serine <=> O-Acetyl-L-serine. L-Serine + Acetyl-CoA <=> O-Acetyl-L-serine + CoA (R00586, EC 2.3.1.30). Catalysed by serine O-acetyltransferase: CUJ87_25600, cysE (CUJ87_05960).
Methanethiol => L-Methionine. O-Acetyl-L-homoserine + Methanethiol <=> L-Methionine + Acetate (R00651, EC 2.5.1.49). Catalysed by O-acetylhomoserine (thiol)-lyase: CUJ87_11770.
S-Adenosyl-L-methionine => N-Acyl-L-homoserine lactone + 5'-Methylthioadenosine. Acyl-[acyl-carrier protein] + S-Adenosyl-L-methionine <=> Acyl-carrier protein + 5'-Methylthioadenosine + N-Acyl-L-homoserine lactone (R08940, EC 2.3.1.184). Catalysed by acyl homoserine lactone synthase: CUJ87_25660.
L-Homoserine => O-Acetyl-L-homoserine. Acetyl-CoA + L-Homoserine <=> CoA + O-Acetyl-L-homoserine (R01776, EC 2.3.1.31). Catalysed by homoserine O-acetyltransferase/O-succinyltransferase: CUJ87_00470.
O-Acetyl-L-homoserine => L-Homocysteine. O-Acetyl-L-homoserine + Hydrogen sulfide <=> L-Homocysteine + Acetate (R01287, EC 2.5.1.49). Catalysed by O-acetylhomoserine (thiol)-lyase: CUJ87_11770.
O-Acetyl-L-homoserine => L-Homocysteine. O-Acetyl-L-homoserine + Thiosulfate + Thioredoxin + H+ <=> L-Homocysteine + Sulfite + Thioredoxin disulfide + Acetate (R02026). Catalysed by O-acetylhomoserine (thiol)-lyase: CUJ87_11770.
(S)-2-Aminobutanoate => gamma-L-Glutamyl-L-2-aminobutyrate. ATP + L-Glutamate + (S)-2-Aminobutanoate <=> ADP + Orthophosphate + gamma-L-Glutamyl-L-2-aminobutyrate (R10993, EC 6.3.2.2). Catalysed by glutamate---cysteine ligase: gshA (CUJ87_01345), CUJ87_17190.
gamma-L-Glutamyl-L-2-aminobutyrate => Ophthalmate. ATP + gamma-L-Glutamyl-L-2-aminobutyrate + Glycine <=> ADP + Orthophosphate + Ophthalmate (R10994, EC 6.3.2.3). Catalysed by glutathione synthase: CUJ87_01350.
O-Succinyl-L-homoserine => L-Homocysteine. O-Succinyl-L-homoserine + Hydrogen sulfide <=> L-Homocysteine + Succinate (R01288, EC 2.5.1.-). Catalysed by O-succinylhomoserine sulfhydrylase: CUJ87_27085.
L-Cysteine <=> Pyruvate. L-Cysteine + H2O <=> Hydrogen sulfide + Pyruvate + Ammonia (R00782, EC 4.4.1.13). Catalysed by cysteine-S-conjugate beta-lyase: CUJ87_07540.
3-Sulfino-L-alanine <=> L-Alanine + Sulfur dioxide (R00863, EC 4.1.1.12). Catalysed by aspartate 4-decarboxylase: CUJ87_02565.
Mercaptopyruvate => Pyruvate. Mercaptopyruvate + Thioredoxin <=> Hydrogen sulfide + Pyruvate + Thioredoxin disulfide (R03105, EC 2.8.1.2). Catalysed by thiosulfate/3-mercaptopyruvate sulfurtransferase: CUJ87_26885.
L-Cysteine <=> D-Cysteine (R00903, EC 5.1.1.10). Catalysed by amino-acid racemase: CUJ87_05535.
L-Cystine => Thiocysteine. L-Cystine + H2O <=> Pyruvate + Ammonia + Thiocysteine (R02408, EC 4.4.1.13). Catalysed by cysteine-S-conjugate beta-lyase: CUJ87_07540.
L-Serine => Dehydroalanine. L-Serine <=> Dehydroalanine + H2O (R00590, EC 4.3.1.17). Catalysed by L-serine dehydratase: CUJ87_16860, CUJ87_20235.
O-Phospho-L-serine <=> 3-Phosphonooxypyruvate. O-Phospho-L-serine + 2-Oxoglutarate <=> 3-Phosphonooxypyruvate + L-Glutamate (R04173, EC 2.6.1.52). Catalysed by phosphoserine aminotransferase: CUJ87_12875.
3-Phosphonooxypyruvate <=> 3-Phospho-D-glycerate. 3-Phospho-D-glycerate + NAD+ <=> 3-Phosphonooxypyruvate + NADH + H+ (R01513, EC 1.1.1.95). Catalysed by D-3-phosphoglycerate dehydrogenase / 2-oxoglutarate reductase: CUJ87_00295, CUJ87_26115.
1-Aminocyclopropane-1-carboxylate => 2-Oxobutanoate. 1-Aminocyclopropane-1-carboxylate + H2O <=> 2-Oxobutanoate + Ammonia (R00997, EC 3.5.99.7). Catalysed by 1-aminocyclopropane-1-carboxylate deaminase: CUJ87_22055.
O-Acetyl-L-serine => S-Sulfo-L-cysteine. O-Acetyl-L-serine + Thiosulfate <=> S-Sulfo-L-cysteine + Acetate (R03132, EC 2.5.1.144). Catalysed by S-sulfo-L-cysteine synthase (O-acetyl-L-serine-dependent): CUJ87_12805.
L-Methionine S-oxide => L-Methionine. L-Methionine + Thioredoxin disulfide + H2O <=> L-Methionine S-oxide + Thioredoxin (R02025, EC 1.8.4.14). Catalysed by L-methionine (R)-S-oxide reductase: CUJ87_04900.
(2R)-3-Sulfolactate <=> 3-Sulfopyruvate. (2R)-3-Sulfolactate + NAD+ <=> 3-Sulfopyruvate + NADH + H+ (R07136, EC 1.1.1.37). Catalysed by malate dehydrogenase: CUJ87_27430.

[Compounds on the reference map, across all species]
S-Adenosyl-L-methionine; S-Adenosyl-L-homocysteine; Pyruvate; L-Alanine; L-Aspartate; Glutathione; Sulfate; L-Serine; L-Methionine; Sulfite; L-Cysteine; 2-Oxobutanoate; L-Homocysteine; 5'-Methylthioadenosine; 3-Phospho-D-glycerate; L-Homoserine; Hydrogen sulfide; Methanethiol; L-Aspartate 4-semialdehyde; L-Cystine; L-Cysteate; 3-Sulfino-L-alanine; D-Cysteine; Mercaptopyruvate; O-Acetyl-L-serine; O-Phospho-L-serine; O-Acetyl-L-homoserine; O-Succinyl-L-homoserine; S-Adenosylmethioninamine; 4-Methylthio-2-oxobutanoic acid; 1-Aminocyclopropane-1-carboxylate; L-Homocystine; Thiocysteine; Dehydroalanine; L-Cystathionine; (S)-2-Aminobutanoate; L-Methionine S-oxide; 4-Phospho-L-aspartate; 5-Methylthio-D-ribose; N-Formylmethionine; 3-Phosphonooxypyruvate; S-Inosyl-L-homocysteine; S-Ribosyl-L-homocysteine; S-Methyl-5-thio-D-ribose 1-phosphate; S-Methyl-5-thio-D-ribulose 1-phosphate; Nicotianamine; Aminoacyl-L-methionine; S-Glutathionyl-L-cysteine; 3-Sulfinylpyruvate; 3-Sulfopyruvate; 3-Mercaptolactate; S-Sulfo-L-cysteine; Ethylene; 3-(Methylthio)propanoate; Sulfur dioxide; 1-Deoxy-D-xylulose 5-phosphate; HSO3-; (S)-3-Sulfolactate; (2R)-3-Sulfolactate; 1,2-Dihydroxy-5-(methylthio)pent-1-en-3-one; 2,3-Diketo-5-methylthiopentyl-1-phosphate; 2-Hydroxy-3-keto-5-methylthiopentenyl-1-phosphate; N-Acyl-L-homoserine lactone; 5'-S-Methyl-5'-thioinosine; gamma-L-Glutamyl-L-2-aminobutyrate; Ophthalmate; S-Methyl-1-thio-D-xylulose 5-phosphate

This pathway is Cysteine and methionine metabolism - Paraburkholderia caledonica.
KEGG pathway pcj00270
Class: Metabolism > Amino acid metabolism

Cysteine and methionine are sulfur-containing amino acids. Cysteine is synthesized from serine through different pathways in different organism groups. In bacteria and plants, cysteine is converted from serine (via acetylserine) by transfer of hydrogen sulfide. In animals, methionine-derived homocysteine is used as sulfur source and its condensation product with serine (cystathionine) is converted to cysteine. Cysteine is metabolized to pyruvate in multiple routes. Methionine is an essential amino acid, which animals cannot synthesize. In bacteria and plants, methionine is synthesized from aspartate. S-Adenosylmethionine (SAM), synthesized from methionine and ATP, is a methyl group donor in many important transfer reactions including DNA methylation for regulation of gene expression. SAM may also be used to regenerate methionine in the methionine salvage pathway.

[Related pathways]
Glycolysis / Gluconeogenesis; Alanine, aspartate and glutamate metabolism; Glycine, serine and threonine metabolism; Valine, leucine and isoleucine biosynthesis; Taurine and hypotaurine metabolism; Glutathione metabolism; Pyruvate metabolism; Propanoate metabolism; Pantothenate and CoA biosynthesis; Terpenoid backbone biosynthesis; Sulfur metabolism
